A KEGG organism pathway
Organism: Flavobacterium alkalisoli (Prokaryotes > Bacteria > Bacteroidota > Flavobacterium)
The steps and any description are KEGG's general ones. This genome's genes are matched to them by orthology.

Reaction sequence 1 (genes listed for only part of it):
(1) Acetyl-CoA + Oxaloacetate <=> Citrate. Citrate + CoA <=> Acetyl-CoA + H2O + Oxaloacetate (R00351, EC 2.3.3.1). Catalysed by citrate synthase: FUA48_07520.
(2) Citrate <=> cis-Aconitate. Citrate <=> cis-Aconitate + H2O (R01325, EC 4.2.1.3). Catalysed by aconitate hydratase A / 2-methylisocitrate dehydratase: FUA48_00125.
(3) cis-Aconitate <=> Isocitrate. Isocitrate <=> cis-Aconitate + H2O (R01900, EC 4.2.1.3). Catalysed by aconitate hydratase A / 2-methylisocitrate dehydratase: FUA48_00125.
(4) Isocitrate => Glyoxylate. Reaction R00479. No gene is listed for this step.
(5) Acetyl-CoA + Glyoxylate => (S)-Malate. Reaction R00472 or R00473 then R10612. No gene is listed for this step.
(6) (S)-Malate <=> Oxaloacetate. (S)-Malate + NAD+ <=> Oxaloacetate + NADH + H+ (R00342, EC 1.1.1.37). Catalysed by malate dehydrogenase: FUA48_17410.

Reaction sequence 2 (genes listed for only part of it):
(1) Propanoyl-CoA => (S)-Methylmalonyl-CoA. Reaction R01859. No gene is listed for this step.
(2) (S)-Methylmalonyl-CoA => (R)-Methylmalonyl-CoA. (R)-Methylmalonyl-CoA <=> (S)-Methylmalonyl-CoA (R02765, EC 5.1.99.1). Catalysed by methylmalonyl-CoA/ethylmalonyl-CoA epimerase: mce (FUA48_04995).
(3) (R)-Methylmalonyl-CoA <=> Succinyl-CoA (R00833, EC 5.4.99.2). Catalysed by methylmalonyl-CoA mutase: FUA48_00215, scpA (FUA48_00220).

Further reactions:
- Acetyl-CoA => Acetoacetyl-CoA. 2 Acetyl-CoA <=> CoA + Acetoacetyl-CoA (R00238, EC 2.3.1.9). Catalysed by acetyl-CoA C-acetyltransferase: FUA48_12555, FUA48_13060, FUA48_02305.
- (2S)-Ethylmalonyl-CoA <=> (2R)-Ethylmalonyl-CoA (R09979, EC 5.1.99.1). Catalysed by methylmalonyl-CoA/ethylmalonyl-CoA epimerase: mce.
- Hydrogen peroxide => Oxygen. 2 Hydrogen peroxide <=> Oxygen + 2 H2O (R00009, EC 1.11.1.6). Catalysed by catalase: FUA48_14790.
- Glycine => L-Serine. 5,10-Methylenetetrahydrofolate + Glycine + H2O <=> Tetrahydrofolate + L-Serine (R00945, EC 2.1.2.1). Catalysed by glycine hydroxymethyltransferase: FUA48_16325.
- Glycine => Ammonia. Glycine + Tetrahydrofolate + NAD+ <=> 5,10-Methylenetetrahydrofolate + Ammonia + CO2 + NADH + H+ (R01221, EC 1.4.1.27). Catalysed by glycine cleavage system P protein (glycine dehydrogenase): gcvP (FUA48_07110); dihydrolipoyl dehydrogenase: lpdA (FUA48_13950), lpdA (FUA48_14380); glycine cleavage system T protein (aminomethyltransferase): gcvT (FUA48_12390); glycine cleavage system H protein: gcvH (FUA48_06250).
- L-Glutamate => L-Glutamine. ATP + L-Glutamate + Ammonia <=> ADP + Orthophosphate + L-Glutamine (R00253, EC 6.3.1.2). Catalysed by glutamine synthetase: FUA48_11590.
- Acetate => Acetyl-CoA. ATP + Acetate + CoA <=> AMP + Diphosphate + Acetyl-CoA (R00235, EC 6.2.1.1). Catalysed by acetyl-CoA synthetase: acs (FUA48_13815).
- 4-Hydroxy-2-oxoglutarate <=> Pyruvate + Glyoxylate (R00470, EC 4.1.3.42). Catalysed by 2-dehydro-3-deoxyphosphogluconate aldolase / (4S)-4-hydroxy-2-oxoglutarate aldolase: FUA48_15795.

Name of this pathway: Glyoxylate and dicarboxylate metabolism - Flavobacterium alkalisoli
KEGG pathway fak00630
Class: Metabolism > Carbohydrate metabolism

Modules complete in this genome:
- Glycine cleavage system (M00621)
